Gluconeogenesis in Probosciger aterrimus

Class: Carbohydrate biosynthesis. Proteins placed by automatic annotation (unreviewed entries).

Member: phosphoenolpyruvate carboxykinase (GTP) (EC 4.1.1.32). Genes: Pck1 (PROATE_R12898, A0A7K5FCI5)
  oxaloacetate + GTP = phosphoenolpyruvate + GDP + CO2 [RHEA:10388]
  L-seryl-[protein] + GTP = O-phospho-L-seryl-[protein] + GDP + H(+) [RHEA:64020]
Member: fructose-bisphosphatase (EC 3.1.3.11). Genes: Fbp1 (PROATE_R02322, A0A7K5FQ91), Fbp2 (PROATE_R02323, A0A7K5FQY3)
  beta-D-fructose 1,6-bisphosphate + H2O = beta-D-fructose 6-phosphate + phosphate [RHEA:11064]
Member: glucose-6-phosphatase (EC 3.1.3.9). Genes: G6pc2 (PROATE_R09061, A0A7K5F0W5), G6pc (PROATE_R13418, A0A7K5FRE8)
  D-glucose 6-phosphate + H2O = D-glucose + phosphate [RHEA:16689]
Member: triose-phosphate isomerase (EC 5.3.1.1); methylglyoxal synthase (EC 4.2.3.3). Genes: Tpi1 (PROATE_R08097, A0A7K5G064)
  D-glyceraldehyde 3-phosphate = dihydroxyacetone phosphate [RHEA:18585]
  dihydroxyacetone phosphate = methylglyoxal + phosphate [RHEA:17937]
Other members. Genes: Pc (PROATE_R14810, A0A7K5FV42)
